Organism: Daucus carota
Source: MapMan bin assignment (PLAZA 5.0)

Genes assigned to this bin (1):
- DCAR_001636

MapMan bin: RNA processing > organelle machinery > pre-mRNA splicing > mitochondrial RNA splicing > group-II intron splicing > splicing factor (mPTH)
Identifier: 16.11.4.2.1.9
Parent bin: RNA processing > organelle machinery > pre-mRNA splicing > mitochondrial RNA splicing > group-II intron splicing
